Pathway: Lipoic acid metabolism - Octadecabacter sp. SW4
KEGG pathway oct00785
Organism: Octadecabacter sp. SW4 (Prokaryotes > Bacteria > Alphaproteobacteria > Octadecabacter)
Projected from a reference pathway through KEGG orthologs, so not all of it need apply to this organism.
Class: Metabolism > Metabolism of cofactors and vitamins

Pyruvate oxidation, pyruvate => acetyl-CoA (module M00307, complete in this genome):
(1) Pyruvate + Thiamin diphosphate => 2-(alpha-Hydroxyethyl)thiamine diphosphate. Pyruvate + Thiamin diphosphate <=> 2-(alpha-Hydroxyethyl)thiamine diphosphate + CO2 (R00014, EC 1.2.4.1). Catalysed by pyruvate dehydrogenase E1 component subunit alpha: pdhA (FTO60_09250); pyruvate dehydrogenase E1 component subunit beta: FTO60_09255.
(2) 2-(alpha-Hydroxyethyl)thiamine diphosphate + Enzyme N6-(lipoyl)lysine <=> [Dihydrolipoyllysine-residue acetyltransferase] S-acetyldihydrolipoyllysine + Thiamin diphosphate (R03270, EC 1.2.4.1). Catalysed by pyruvate dehydrogenase E1 component subunit alpha: pdhA; pyruvate dehydrogenase E1 component subunit beta: FTO60_09255.
(3) [Dihydrolipoyllysine-residue acetyltransferase] S-acetyldihydrolipoyllysine => Acetyl-CoA + Enzyme N6-(dihydrolipoyl)lysine. Acetyl-CoA + Enzyme N6-(dihydrolipoyl)lysine <=> CoA + [Dihydrolipoyllysine-residue acetyltransferase] S-acetyldihydrolipoyllysine (R02569, EC 2.3.1.12). Catalysed by pyruvate dehydrogenase E2 component (dihydrolipoyllysine-residue acetyltransferase): FTO60_09260, FTO60_06205.
Alternative to steps 1-3: Pyruvate => Acetyl-CoA. Pyruvate + CoA + NAD+ <=> Acetyl-CoA + CO2 + NADH + H+ (R00209, EC 1.2.1.104). Catalysed by pyruvate dehydrogenase E1 component subunit alpha: pdhA; pyruvate dehydrogenase E1 component subunit beta: FTO60_09255; dihydrolipoyl dehydrogenase: lpdA (FTO60_08660), lpdA (FTO60_02600), lpdA (FTO60_02930); pyruvate dehydrogenase E2 component (dihydrolipoyllysine-residue acetyltransferase): FTO60_09260, FTO60_06205.
(4) Enzyme N6-(dihydrolipoyl)lysine <=> Enzyme N6-(lipoyl)lysine. Enzyme N6-(dihydrolipoyl)lysine + NAD+ <=> Enzyme N6-(lipoyl)lysine + NADH + H+ (R07618, EC 1.8.1.4). Catalysed by dihydrolipoyl dehydrogenase: lpdA.

Lipoic acid biosynthesis, plants and bacteria, octanoyl-ACP => dihydrolipoyl-E2/H (module M00881, complete in this genome):
(1) Octanoyl-[acp] => [Lipoyl-carrier protein E2]-N6-octanoyl-L-lysine. Octanoyl-[acp] + Lipoyl-carrier protein E2 <=> [Lipoyl-carrier protein E2]-N6-octanoyl-L-lysine + Acyl-carrier protein (R12427, EC 2.3.1.181). Catalysed by lipoyl(octanoyl) transferase: lipB (FTO60_10680).
(2) [Lipoyl-carrier protein E2]-N6-octanoyl-L-lysine => Enzyme N6-(dihydrolipoyl)lysine. [Lipoyl-carrier protein E2]-N6-octanoyl-L-lysine + [Fe-S] cluster scaffold protein carrying a [4Fe-4S]2+ cluster + 2 S-Adenosyl-L-methionine + 2 Reduced [2Fe-2S] ferredoxin + 8 H+ <=> Enzyme N6-(dihydrolipoyl)lysine + [Fe-S] cluster scaffold protein + 2 Hydrogen sulfide + 4 Fe2+ + 2 L-Methionine + 2 5'-Deoxyadenosine + 2 Oxidized [2Fe-2S] ferredoxin (R12423, EC 2.8.1.8). Catalysed by lipoyl synthase: lipA (FTO60_07775).
(3) From the substrate of step 1: Octanoyl-[acp] => [Glycine cleavage system H]-N6-octanoyl-L-lysine. Octanoyl-[acp] + Glycine cleavage system H <=> [Glycine cleavage system H]-N6-octanoyl-L-lysine + Acyl-carrier protein (R12428, EC 2.3.1.181). Catalysed by lipoyl(octanoyl) transferase: lipB.
(4) [Glycine cleavage system H]-N6-octanoyl-L-lysine => Dihydrolipoylprotein. [Glycine cleavage system H]-N6-octanoyl-L-lysine + [Fe-S] cluster scaffold protein carrying a [4Fe-4S]2+ cluster + 2 S-Adenosyl-L-methionine + 2 Reduced [2Fe-2S] ferredoxin + 8 H+ <=> Dihydrolipoylprotein + [Fe-S] cluster scaffold protein + 2 Hydrogen sulfide + 4 Fe2+ + 2 L-Methionine + 2 5'-Deoxyadenosine + 2 Oxidized [2Fe-2S] ferredoxin (R12424, EC 2.8.1.8). Catalysed by lipoyl synthase: lipA.

Glycine cleavage system (module M00621, complete in this genome):
(1) Glycine + Lipoylprotein <=> [Protein]-S8-aminomethyldihydrolipoyllysine + CO2 (R03425, EC 1.4.4.2). Catalysed by glycine cleavage system P protein (glycine dehydrogenase): gcvP (FTO60_04320).
(2) [Protein]-S8-aminomethyldihydrolipoyllysine + Tetrahydrofolate <=> Dihydrolipoylprotein + 5,10-Methylenetetrahydrofolate + Ammonia (R04125, EC 2.1.2.10). Catalysed by glycine cleavage system T protein (aminomethyltransferase): gcvT (FTO60_04310).
(3) Dihydrolipoylprotein <=> Lipoylprotein. Dihydrolipoylprotein + NAD+ <=> Lipoylprotein + NADH + H+ (R03815, EC 1.8.1.4). Catalysed by dihydrolipoyl dehydrogenase: lpdA.
(4) From the substrate of step 2: Glycine + Tetrahydrofolate => Ammonia + 5,10-Methylenetetrahydrofolate. Glycine + Tetrahydrofolate + NAD+ <=> 5,10-Methylenetetrahydrofolate + Ammonia + CO2 + NADH + H+ (R01221, EC 1.4.1.27). Catalysed by glycine cleavage system P protein (glycine dehydrogenase): gcvP; dihydrolipoyl dehydrogenase: lpdA; glycine cleavage system T protein (aminomethyltransferase): gcvT; glycine cleavage system H protein: gcvH (FTO60_04315).

Further reactions:
2-Oxoglutarate + Thiamin diphosphate => 3-Carboxy-1-hydroxypropyl-ThPP. 2-Oxoglutarate + Thiamin diphosphate <=> 3-Carboxy-1-hydroxypropyl-ThPP + CO2 (R00621, EC 1.2.4.2). Catalysed by 2-oxoglutarate dehydrogenase E1 component: FTO60_02950.
3-Carboxy-1-hydroxypropyl-ThPP + Enzyme N6-(lipoyl)lysine <=> [Dihydrolipoyllysine-residue succinyltransferase] S-succinyldihydrolipoyllysine + Thiamin diphosphate (R03316, EC 1.2.4.2). Catalysed by 2-oxoglutarate dehydrogenase E1 component: FTO60_02950.
Links Thiamin diphosphate + 3-Methyl-2-oxobutanoic acid and 2-Methyl-1-hydroxypropyl-ThPP. 3-Methyl-2-oxobutanoic acid + Thiamin diphosphate <=> 2-Methyl-1-hydroxypropyl-ThPP + CO2 (R07599, EC 1.2.4.4). Catalysed by 2-oxoisovalerate dehydrogenase E1 component: pdhA (FTO60_06210).
Links 2-Methyl-1-hydroxypropyl-ThPP + Enzyme N6-(lipoyl)lysine and Thiamin diphosphate + [Dihydrolipoyllysine-residue (2-methylpropanoyl)transferase] S-(2-methylpropanoyl)dihydrolipoyllysine. 2-Methyl-1-hydroxypropyl-ThPP + Enzyme N6-(lipoyl)lysine <=> [Dihydrolipoyllysine-residue (2-methylpropanoyl)transferase] S-(2-methylpropanoyl)dihydrolipoyllysine + Thiamin diphosphate (R07600, EC 1.2.4.4). Catalysed by 2-oxoisovalerate dehydrogenase E1 component: pdhA.
Links Thiamin diphosphate + 4-Methyl-2-oxopentanoate and 3-Methyl-1-hydroxybutyl-ThPP. 4-Methyl-2-oxopentanoate + Thiamin diphosphate <=> 3-Methyl-1-hydroxybutyl-ThPP + CO2 (R07601, EC 1.2.4.4). Catalysed by 2-oxoisovalerate dehydrogenase E1 component: pdhA.
Links 3-Methyl-1-hydroxybutyl-ThPP + Enzyme N6-(lipoyl)lysine and Thiamin diphosphate + [Dihydrolipoyllysine-residue (2-methylpropanoyl)transferase] S-(3-methylbutanoyl)dihydrolipoyllysine. 3-Methyl-1-hydroxybutyl-ThPP + Enzyme N6-(lipoyl)lysine <=> [Dihydrolipoyllysine-residue (2-methylpropanoyl)transferase] S-(3-methylbutanoyl)dihydrolipoyllysine + Thiamin diphosphate (R07602, EC 1.2.4.4). Catalysed by 2-oxoisovalerate dehydrogenase E1 component: pdhA.
Links Thiamin diphosphate + (S)-3-Methyl-2-oxopentanoic acid and 2-Methyl-1-hydroxybutyl-ThPP. (S)-3-Methyl-2-oxopentanoic acid + Thiamin diphosphate <=> 2-Methyl-1-hydroxybutyl-ThPP + CO2 (R07603, EC 1.2.4.4). Catalysed by 2-oxoisovalerate dehydrogenase E1 component: pdhA.
Links 2-Methyl-1-hydroxybutyl-ThPP + Enzyme N6-(lipoyl)lysine and Thiamin diphosphate + [Dihydrolipoyllysine-residue (2-methylpropanoyl)transferase] S-(2-methylbutanoyl)dihydrolipoyllysine. 2-Methyl-1-hydroxybutyl-ThPP + Enzyme N6-(lipoyl)lysine <=> [Dihydrolipoyllysine-residue (2-methylpropanoyl)transferase] S-(2-methylbutanoyl)dihydrolipoyllysine + Thiamin diphosphate (R07604, EC 1.2.4.4). Catalysed by 2-oxoisovalerate dehydrogenase E1 component: pdhA.
[Dihydrolipoyllysine-residue succinyltransferase] S-glutaryldihydrolipoyllysine => Enzyme N6-(dihydrolipoyl)lysine + Glutaryl-CoA. Glutaryl-CoA + Enzyme N6-(dihydrolipoyl)lysine <=> CoA + [Dihydrolipoyllysine-residue succinyltransferase] S-glutaryldihydrolipoyllysine (R02571, EC 2.3.1.61). Catalysed by 2-oxoglutarate dehydrogenase E2 component (dihydrolipoamide succinyltransferase): odhB (FTO60_02945).
[Dihydrolipoyllysine-residue succinyltransferase] S-succinyldihydrolipoyllysine => Succinyl-CoA + Enzyme N6-(dihydrolipoyl)lysine. Succinyl-CoA + Enzyme N6-(dihydrolipoyl)lysine <=> CoA + [Dihydrolipoyllysine-residue succinyltransferase] S-succinyldihydrolipoyllysine (R02570, EC 2.3.1.61). Catalysed by 2-oxoglutarate dehydrogenase E2 component (dihydrolipoamide succinyltransferase): odhB.

Modules complete in this genome:
Glycine cleavage system (M00621)
Pyruvate oxidation, pyruvate => acetyl-CoA (M00307)
Lipoic acid biosynthesis, plants and bacteria, octanoyl-ACP => dihydrolipoyl-E2/H (M00881)
